Glycine cleavage in Candidatus Saccharibacteria bacterium RAAC3 TM7 1

Genome GCA_000503915.1 (Other_Bacteria); 1 of 5 orthologous groups present.

- Lpd, Dihydrolipoyl dehydrogenase (COG1249; EC 1.8.1.4): RAAC3_TM7C00001G0231 (AHB42093.1, 458 aa)
  N(6)-[(R)-dihydrolipoyl]-L-lysyl-[protein] + NAD(+) = N(6)-[(R)-lipoyl]-L-lysyl-[protein] + NADH + H(+)
Not found in this genome: GcvP1 (COG0403), GcvP2 (COG1003), GcvT (COG0404), GcvH (COG0509)
